A0A8I5ZV45
Organism: Rattus norvegicus (translated from human by orthology)
Evidence: text mining, prediction, high-throughput screens or automatic expansion of pathway diagrams; not curated as such by hand
Identifier: A0A8I5ZV45

Text-mined or predicted regulation:
1. Transcription factors without a cited paper, each regulates transcription of A0A8I5ZV45: A0A0A0MY02, Clock, Foxp2, Mbd2 [ReMap, DoRothEA confidence D]; A0A8I5ZMQ8, A6IHU9, A6KC47, Egr1, Esr1, Ets1, Fos, Foxa1, Foxp1, Gata2, Gata3, Mitf, Tfap2c [PAZAR, DoRothEA confidence D]; Hnf4a [JASPAR, PAZAR, DoRothEA confidence C]; Runx1 [ARACNe-GTEx, PAZAR, DoRothEA confidence D]